Organism: Pitta sordida. Proteins placed by automatic annotation (unreviewed entries).

Sub-pathway: D-ribose 5-phosphate from D-ribulose 5-phosphate (non-oxidative stage)
Step 1 of 1: ribose-5-phosphate isomerase (EC 5.3.1.6). Genes: Rpia (PITSOR_R01008, A0A851FZK6)
  aldehydo-D-ribose 5-phosphate = D-ribulose 5-phosphate [RHEA:14657]

Sub-pathway: D-glyceraldehyde 3-phosphate and beta-D-fructose 6-phosphate from D-ribose 5-phosphate and D-xylulose 5-phosphate (non-oxidative stage)
Step 2 of 3: transaldolase (EC 2.2.1.2). Genes: Taldo1 (PITSOR_R08017, A0A851FF32)
  D-sedoheptulose 7-phosphate + D-glyceraldehyde 3-phosphate = D-erythrose 4-phosphate + beta-D-fructose 6-phosphate [RHEA:17053]

Sub-pathway: D-ribulose 5-phosphate from D-glucose 6-phosphate (oxidative stage)
Step 2 of 3: 6-phosphogluconolactonase (EC 3.1.1.31); glucose-6-phosphate dehydrogenase (NADP(+)) (EC 1.1.1.49); glucose-6-phosphate dehydrogenase [NAD(P)(+)] (EC 1.1.1.363); glucose 1-dehydrogenase [NAD(P)(+)] (EC 1.1.1.47). Genes: H6pd (PITSOR_R00396, A0A851F2J1)
  6-phospho-D-glucono-1,5-lactone + H2O = 6-phospho-D-gluconate + H(+) [RHEA:12556]
  D-glucose 6-phosphate + NADP(+) = 6-phospho-D-glucono-1,5-lactone + NADPH + H(+) [RHEA:15841]
  D-glucose 6-phosphate + NAD(+) = 6-phospho-D-glucono-1,5-lactone + NADH + H(+) [RHEA:38215]
  D-glucosamine 6-phosphate + NADP(+) = 2-amino-2-deoxy-6-phospho-D-glucono-1,5-lactone + NADPH + 2 H(+) [RHEA:62088]
  D-glucose + NAD(+) = D-glucono-1,5-lactone + NADH + H(+) [RHEA:14293]
  D-glucose + NADP(+) = D-glucono-1,5-lactone + NADPH + H(+) [RHEA:14405]
  D-glucose 6-sulfate + NADP(+) = 6-sulfo-D-glucono-1,5-lactone + NADPH + H(+) [RHEA:62080]
  2-deoxy-D-glucose 6-phosphate + NADP(+) = 2-deoxy-6-phospho-D-glucono-1,5-lactone + NADPH + H(+) [RHEA:62068]
  D-galactose 6-phosphate + NADP(+) = 6-phospho-D-galactono-1,5-lactone + NADPH + H(+) [RHEA:62072]
  2-deoxy-D-glucose 6-phosphate + NAD(+) = 2-deoxy-6-phospho-D-glucono-1,5-lactone + NADH + H(+) [RHEA:62064]
  D-galactose 6-phosphate + NAD(+) = 6-phospho-D-galactono-1,5-lactone + NADH + H(+) [RHEA:62076]
Step 3 of 3: phosphogluconate dehydrogenase (NADP(+)-dependent, decarboxylating) (EC 1.1.1.44). Genes: Pgd (PITSOR_R08202, A0A851FN52)
  6-phospho-D-gluconate + NADP(+) = D-ribulose 5-phosphate + CO2 + NADPH [RHEA:10116]

Pathway: pentose phosphate pathway (carbohydrate degradation) in Pitta sordida.
